# Cxcl9
Organism: Mus musculus (translated from human by orthology)
Identifier: P18340
Protein name: C-X-C motif chemokine 9

Regulation collected from pathway and interaction resources:
Signalling regulators without a cited paper, each activates Cxcl9: Chrm1, Ifng, Il12b, Il12rb1, Il23a, Il23r, Jak2, Tyk2 [Wang]; Irf3, Stat1 [SPIKE, Wang]
Stat1 induces transcription of Cxcl9 [ARACNe-GTEx, CytReg, ExTRI, KEGG, PAZAR, TFactS, DoRothEA confidence A; PMID 12403783, 19136629, 20585034, 9680354]
Nfkb1 (Nuclear factor NF-kappa-B p105 subunit) induces transcription of Cxcl9 [CytReg, GEREDB; PMID 12403783, 17274000, 19157479]
Rela (Transcription factor p65) induces transcription of Cxcl9 [CytReg; PMID 12403783, 19157479]
Spi1 (Transcription factor PU.1) induces transcription of Cxcl9 [CytReg, ExTRI; PMID 15959530, 20585034]
Irf4 (Interferon regulatory factor 4) induces transcription of Cxcl9 [CytReg, GEREDB; PMID 15959530]
Irf8 (Interferon regulatory factor 8) induces transcription of Cxcl9 [CytReg; PMID 20585034]
Jun (Transcription factor Jun) induces transcription of Cxcl9 [CytReg; PMID 19299558]
Stat5a (Signal transducer and activator of transcription 5A) induces transcription of Cxcl9 [CytReg; PMID 9680354]
Stat5b (Signal transducer and activator of transcription 5B) induces transcription of Cxcl9 [CytReg; PMID 9680354]
Binding partners, no direction known: Irf3 [KEGG]; Sftpc [HuRI, IntAct; PMID 25416956, 31515488, 32296183]